Path2Models BMID000000141000: Ascorbate and aldarate metabolism
Organism: Ostreococcus lucimarinus (strain CCE9901)
12 reactions and 13 genes.
The model assigns no subsystems; reactions are grouped by the KEGG pathway of their KEGG reaction, so a group may be only a fragment of its pathway. Arrows are two-way because the pipeline did not curate directions.

1. 2,5-dioxopentanoate:NADP+ 5-oxidoreductase, EC 1.2.1.-, 1.2.1.26, 1.2.1.3
   H2O + NADP(+) + 2,5-dioxopentanoate ⇌ 2 H(+) + 2-oxoglutarate + NADPH  (intracellular)
   Genes: OSTLU_13873

2. R07674, EC 3.1.3.-
   H2O + L-galactose 1-phosphate(2-) ⇌ L-galactopyranose + phosphate  (intracellular)
   Genes: OSTLU_38679

3. L-galactose:NAD+ 1-oxidoreductase, EC 1.1.1.122, 1.1.1.316
   H(+) + NADH(2-) + L-galactono-1,4-lactone ⇌ L-galactopyranose + NAD(+)  (intracellular)
   Genes: OSTLU_31498

4. UDP-glucose:NAD+ 6-oxidoreductase, EC 1.1.1.22
   H2O + UDP-D-glucose(2-) + 2 NAD(+) ⇌ 3 H(+) + 2 NADH(2-) + UDP-alpha-D-glucuronate(3-)  (intracellular)
   Genes: OSTLU_27143 or OSTLU_29766

5. NADH:monodehydroascorbate oxidoreductase, EC 1.6.5.4
   H(+) + NADH(2-) + 2 ascorbate ⇌ 2 ascorbate + NAD(+)  (intracellular)
   Genes: OSTLU_15314

6. R07679, EC 1.3.2.3
   2 H(+) + L-dehydroascorbate + 2 ferrocytochrome c ⇌ ascorbate + 2 ferricytochrome c  (intracellular)
   Genes: OSTLU_1854

7. L-Galactono-1,4-lactone:ferricytochrome-c oxidoreductase, EC 1.3.2.3
   2 H(+) + ascorbate + 2 ferrocytochrome c ⇌ L-galactono-1,4-lactone + 2 ferricytochrome c  (intracellular)
   Genes: OSTLU_1854

8. L-Galactono-1,4-lactone:oxygen 3-oxidoreductase, EC 1.3.3.12
   H(+) + ascorbate + hydrogen peroxide ⇌ L-galactono-1,4-lactone + dioxygen  (intracellular)
   Genes: OSTLU_1854

9. L-ascorbate:hydrogen-peroxide oxidoreductase, EC 1.11.1.11, 1.11.1.7
   2 H2O + L-dehydroascorbate ⇌ ascorbate + hydrogen peroxide  (intracellular)
   Genes: OSTLU_32890 or OSTLU_6186 or OSTLU_93205

10. D-Glucuronolactone:NAD+ oxidoreductase, EC 1.2.1.3
   3 H(+) + NADH(2-) + D-glucarate ⇌ D-glucurono-6,3-lactone + 2 H2O + NAD(+)  (intracellular)
   Genes: OSTLU_13873

11. UTP:1-phospho-alpha-D-glucuronate uridylyltransferase, EC 2.7.7.44, 2.7.7.64
   H(+) + diphosphate(3-) + UDP-alpha-D-glucuronate(3-) ⇌ H(+) + 1-phosphonato-alpha-D-glucuronate(3-) + UTP (3-)  (intracellular)
   Genes: OSTLU_51241 or OSTLU_52106

12. ATP:D-glucuronate 1-phosphotransferase, EC 2.7.1.43
   H(+) + 1-phosphonato-alpha-D-glucuronate(3-) + ADP ⇌ D-glucopyranuronate + ATP  (intracellular)
   Genes: OSTLU_40817